Response to Drought

Organism: Eragrostis tef
Source: Plant Reactome R-ETE-9623744

Inferred computationally, by protein orthology, from the curated rice pathway; names of forms and residue numbers follow that pathway's proteins.

Parent pathway: Responses to stimuli: abiotic stimuli and stresses
Child pathways:
- HSFA7/ HSFA6B-regulatory network-induced by drought and ABA.
- Abscisic acid (ABA) mediated signaling

Participating genes (sub-pathways included) (12): Et_10A_001505, Et_10B_003583, Et_1A_007741, Et_1B_012536, Et_4A_034927, Et_4B_039086, Et_7A_052220, Et_7A_052257, Et_7B_054872, Et_7B_054904, Et_9A_062481, Et_9B_065045